Predicted complex LBX2-SPATA33
Organism: Homo sapiens
Complex Portal accession: CPX-18863

Components:
1. LBX2 (Transcription factor LBX2, UniProt Q6XYB7)
2. SPATA33 (Spermatogenesis-associated protein 33, UniProt Q96N06)

hu.MAP: huMAP3_04683.1
Evidence: machine learning method evidence used in automatic assertion (ECO:0008004)